A KEGG organism pathway
Organism: Aphis gossypii (cotton aphid) (Eukaryotes > Animals > Insects > other Insecta)
The steps and any description are KEGG's general ones. This genome's genes are matched to them by orthology.

[Reaction sequence 1]
1. Acetyl-[acyl-carrier protein] + Malonyl-[acyl-carrier protein] => Acetoacetyl-[acp]. Acetyl-[acyl-carrier protein] + Malonyl-[acyl-carrier protein] <=> Acetoacetyl-[acp] + CO2 + Acyl-carrier protein (R04355, EC 2.3.1.179, 2.3.1.85). Catalysed by fatty acid synthase, animal type: 114119081, 114121653, 114121660, 114121661, 114121664, 114121759, 114121761, 114121762, 114122899, 114125345, 114129891, 126548841, 126555907; 3-oxoacyl-[acyl-carrier-protein] synthase II: 114119944.
2. Acetoacetyl-[acp] <=> (3R)-3-Hydroxybutanoyl-[acyl-carrier protein]. (3R)-3-Hydroxybutanoyl-[acyl-carrier protein] + NADP+ <=> Acetoacetyl-[acp] + NADPH + H+ (R04533, EC 2.3.1.85). Catalysed by fatty acid synthase, animal type: 114119081, 114121653, 114121660, 114121661, 114121664, 114121759, 114121761, 114121762, 114122899, 114125345, 114129891, 126548841, 126555907.
3. (3R)-3-Hydroxybutanoyl-[acyl-carrier protein] <=> But-2-enoyl-[acyl-carrier protein]. (3R)-3-Hydroxybutanoyl-[acyl-carrier protein] <=> But-2-enoyl-[acyl-carrier protein] + H2O (R04428, EC 2.3.1.85). Catalysed by fatty acid synthase, animal type: 114119081, 114121653, 114121660, 114121661, 114121664, 114121759, 114121761, 114121762, 114122899, 114125345, 114129891, 126548841, 126555907.
4. But-2-enoyl-[acyl-carrier protein] <=> Butyryl-[acp]. Butyryl-[acp] + NADP+ <=> But-2-enoyl-[acyl-carrier protein] + NADPH + H+ (R04430, EC 2.3.1.85, 1.3.1.-). Catalysed by fatty acid synthase, animal type: 114119081, 114121653, 114121660, 114121661, 114121664, 114121759, 114121761, 114121762, 114122899, 114125345, 114129891, 126548841, 126555907; mitochondrial enoyl-[acyl-carrier protein] reductase / trans-2-enoyl-CoA reductase: 114119770.
5. Butyryl-[acp] + Malonyl-[acyl-carrier protein] => 3-Oxohexanoyl-[acp]. Butyryl-[acp] + Malonyl-[acyl-carrier protein] <=> 3-Oxohexanoyl-[acp] + CO2 + Acyl-carrier protein (R04952, EC 2.3.1.179, 2.3.1.85). Catalysed by fatty acid synthase, animal type: 114119081, 114121653, 114121660, 114121661, 114121664, 114121759, 114121761, 114121762, 114122899, 114125345, 114129891, 126548841, 126555907; 3-oxoacyl-[acyl-carrier-protein] synthase II: 114119944.
6. 3-Oxohexanoyl-[acp] <=> (3R)-3-Hydroxyhexanoyl-[acyl-carrier protein]. (3R)-3-Hydroxyhexanoyl-[acyl-carrier protein] + NADP+ <=> 3-Oxohexanoyl-[acp] + NADPH + H+ (R04953, EC 2.3.1.85). Catalysed by fatty acid synthase, animal type: 114119081, 114121653, 114121660, 114121661, 114121664, 114121759, 114121761, 114121762, 114122899, 114125345, 114129891, 126548841, 126555907.
7. (3R)-3-Hydroxyhexanoyl-[acyl-carrier protein] <=> trans-Hex-2-enoyl-[acp]. (3R)-3-Hydroxyhexanoyl-[acyl-carrier protein] <=> trans-Hex-2-enoyl-[acp] + H2O (R04954, EC 2.3.1.85). Catalysed by fatty acid synthase, animal type: 114119081, 114121653, 114121660, 114121661, 114121664, 114121759, 114121761, 114121762, 114122899, 114125345, 114129891, 126548841, 126555907.
8. trans-Hex-2-enoyl-[acp] <=> Hexanoyl-[acp]. Hexanoyl-[acp] + NADP+ <=> trans-Hex-2-enoyl-[acp] + NADPH + H+ (R04956, EC 2.3.1.85, 1.3.1.-). Catalysed by fatty acid synthase, animal type: 114119081, 114121653, 114121660, 114121661, 114121664, 114121759, 114121761, 114121762, 114122899, 114125345, 114129891, 126548841, 126555907; mitochondrial enoyl-[acyl-carrier protein] reductase / trans-2-enoyl-CoA reductase: 114119770.
9. Hexanoyl-[acp] + Malonyl-[acyl-carrier protein] => 3-Oxooctanoyl-[acp]. Hexanoyl-[acp] + Malonyl-[acyl-carrier protein] <=> 3-Oxooctanoyl-[acp] + CO2 + Acyl-carrier protein (R04957, EC 2.3.1.179, 2.3.1.85). Catalysed by fatty acid synthase, animal type: 114119081, 114121653, 114121660, 114121661, 114121664, 114121759, 114121761, 114121762, 114122899, 114125345, 114129891, 126548841, 126555907; 3-oxoacyl-[acyl-carrier-protein] synthase II: 114119944.
10. 3-Oxooctanoyl-[acp] <=> (3R)-3-Hydroxyoctanoyl-[acyl-carrier protein]. (3R)-3-Hydroxyoctanoyl-[acyl-carrier protein] + NADP+ <=> 3-Oxooctanoyl-[acp] + NADPH + H+ (R04536, EC 2.3.1.85). Catalysed by fatty acid synthase, animal type: 114119081, 114121653, 114121660, 114121661, 114121664, 114121759, 114121761, 114121762, 114122899, 114125345, 114129891, 126548841, 126555907.
11. (3R)-3-Hydroxyoctanoyl-[acyl-carrier protein] <=> trans-Oct-2-enoyl-[acp]. (3R)-3-Hydroxyoctanoyl-[acyl-carrier protein] <=> trans-Oct-2-enoyl-[acp] + H2O (R04537, EC 2.3.1.85). Catalysed by fatty acid synthase, animal type: 114119081, 114121653, 114121660, 114121661, 114121664, 114121759, 114121761, 114121762, 114122899, 114125345, 114129891, 126548841, 126555907.
12. trans-Oct-2-enoyl-[acp] <=> Octanoyl-[acp]. Octanoyl-[acp] + NADP+ <=> trans-Oct-2-enoyl-[acp] + NADPH + H+ (R04959, EC 2.3.1.85, 1.3.1.-). Catalysed by fatty acid synthase, animal type: 114119081, 114121653, 114121660, 114121661, 114121664, 114121759, 114121761, 114121762, 114122899, 114125345, 114129891, 126548841, 126555907; mitochondrial enoyl-[acyl-carrier protein] reductase / trans-2-enoyl-CoA reductase: 114119770.
13. Octanoyl-[acp] + Malonyl-[acyl-carrier protein] => 3-Oxodecanoyl-[acp]. Octanoyl-[acp] + Malonyl-[acyl-carrier protein] <=> 3-Oxodecanoyl-[acp] + CO2 + Acyl-carrier protein (R04960, EC 2.3.1.179, 2.3.1.85). Catalysed by fatty acid synthase, animal type: 114119081, 114121653, 114121660, 114121661, 114121664, 114121759, 114121761, 114121762, 114122899, 114125345, 114129891, 126548841, 126555907; 3-oxoacyl-[acyl-carrier-protein] synthase II: 114119944.
14. 3-Oxodecanoyl-[acp] <=> (3R)-3-Hydroxydecanoyl-[acyl-carrier protein]. (3R)-3-Hydroxydecanoyl-[acyl-carrier protein] + NADP+ <=> 3-Oxodecanoyl-[acp] + NADPH (R04534, EC 2.3.1.85). Catalysed by fatty acid synthase, animal type: 114119081, 114121653, 114121660, 114121661, 114121664, 114121759, 114121761, 114121762, 114122899, 114125345, 114129891, 126548841, 126555907.
15. (3R)-3-Hydroxydecanoyl-[acyl-carrier protein] <=> trans-Dec-2-enoyl-[acp]. (3R)-3-Hydroxydecanoyl-[acyl-carrier protein] <=> trans-Dec-2-enoyl-[acp] + H2O (R04535, EC 2.3.1.85). Catalysed by fatty acid synthase, animal type: 114119081, 114121653, 114121660, 114121661, 114121664, 114121759, 114121761, 114121762, 114122899, 114125345, 114129891, 126548841, 126555907.
16. trans-Dec-2-enoyl-[acp] <=> Decanoyl-[acp]. Decanoyl-[acp] + NADP+ <=> trans-Dec-2-enoyl-[acp] + NADPH + H+ (R04962, EC 2.3.1.85, 1.3.1.-). Catalysed by fatty acid synthase, animal type: 114119081, 114121653, 114121660, 114121661, 114121664, 114121759, 114121761, 114121762, 114122899, 114125345, 114129891, 126548841, 126555907; mitochondrial enoyl-[acyl-carrier protein] reductase / trans-2-enoyl-CoA reductase: 114119770.
17. Decanoyl-[acp] + Malonyl-[acyl-carrier protein] => 3-Oxododecanoyl-[acp]. Decanoyl-[acp] + Malonyl-[acyl-carrier protein] <=> 3-Oxododecanoyl-[acp] + CO2 + Acyl-carrier protein (R04963, EC 2.3.1.179, 2.3.1.85). Catalysed by fatty acid synthase, animal type: 114119081, 114121653, 114121660, 114121661, 114121664, 114121759, 114121761, 114121762, 114122899, 114125345, 114129891, 126548841, 126555907; 3-oxoacyl-[acyl-carrier-protein] synthase II: 114119944.
18. 3-Oxododecanoyl-[acp] <=> (3R)-3-Hydroxydodecanoyl-[acyl-carrier protein]. (3R)-3-Hydroxydodecanoyl-[acyl-carrier protein] + NADP+ <=> 3-Oxododecanoyl-[acp] + NADPH + H+ (R04964, EC 2.3.1.85). Catalysed by fatty acid synthase, animal type: 114119081, 114121653, 114121660, 114121661, 114121664, 114121759, 114121761, 114121762, 114122899, 114125345, 114129891, 126548841, 126555907.
19. (3R)-3-Hydroxydodecanoyl-[acyl-carrier protein] <=> trans-Dodec-2-enoyl-[acp]. (3R)-3-Hydroxydodecanoyl-[acyl-carrier protein] <=> trans-Dodec-2-enoyl-[acp] + H2O (R04965, EC 2.3.1.85). Catalysed by fatty acid synthase, animal type: 114119081, 114121653, 114121660, 114121661, 114121664, 114121759, 114121761, 114121762, 114122899, 114125345, 114129891, 126548841, 126555907.
20. trans-Dodec-2-enoyl-[acp] <=> Dodecanoyl-[acyl-carrier protein]. Dodecanoyl-[acyl-carrier protein] + NADP+ <=> trans-Dodec-2-enoyl-[acp] + NADPH + H+ (R04725, EC 2.3.1.85, 1.3.1.-). Catalysed by fatty acid synthase, animal type: 114119081, 114121653, 114121660, 114121661, 114121664, 114121759, 114121761, 114121762, 114122899, 114125345, 114129891, 126548841, 126555907; mitochondrial enoyl-[acyl-carrier protein] reductase / trans-2-enoyl-CoA reductase: 114119770.
21. Dodecanoyl-[acyl-carrier protein] + Malonyl-[acyl-carrier protein] => 3-Oxotetradecanoyl-[acp]. Dodecanoyl-[acyl-carrier protein] + Malonyl-[acyl-carrier protein] <=> 3-Oxotetradecanoyl-[acp] + CO2 + Acyl-carrier protein (R04726, EC 2.3.1.179, 2.3.1.85). Catalysed by fatty acid synthase, animal type: 114119081, 114121653, 114121660, 114121661, 114121664, 114121759, 114121761, 114121762, 114122899, 114125345, 114129891, 126548841, 126555907; 3-oxoacyl-[acyl-carrier-protein] synthase II: 114119944.
22. 3-Oxotetradecanoyl-[acp] <=> (3R)-3-Hydroxytetradecanoyl-[acyl-carrier protein]. (3R)-3-Hydroxytetradecanoyl-[acyl-carrier protein] + NADP+ <=> 3-Oxotetradecanoyl-[acp] + NADPH + H+ (R04566, EC 2.3.1.85). Catalysed by fatty acid synthase, animal type: 114119081, 114121653, 114121660, 114121661, 114121664, 114121759, 114121761, 114121762, 114122899, 114125345, 114129891, 126548841, 126555907.
23. (3R)-3-Hydroxytetradecanoyl-[acyl-carrier protein] <=> trans-Tetradec-2-enoyl-[acp]. (3R)-3-Hydroxytetradecanoyl-[acyl-carrier protein] <=> trans-Tetradec-2-enoyl-[acp] + H2O (R04568, EC 2.3.1.85). Catalysed by fatty acid synthase, animal type: 114119081, 114121653, 114121660, 114121661, 114121664, 114121759, 114121761, 114121762, 114122899, 114125345, 114129891, 126548841, 126555907.
24. trans-Tetradec-2-enoyl-[acp] <=> Tetradecanoyl-[acp]. Tetradecanoyl-[acp] + NADP+ <=> trans-Tetradec-2-enoyl-[acp] + NADPH + H+ (R04967, EC 2.3.1.85, 1.3.1.-). Catalysed by fatty acid synthase, animal type: 114119081, 114121653, 114121660, 114121661, 114121664, 114121759, 114121761, 114121762, 114122899, 114125345, 114129891, 126548841, 126555907; mitochondrial enoyl-[acyl-carrier protein] reductase / trans-2-enoyl-CoA reductase: 114119770.
25. Tetradecanoyl-[acp] + Malonyl-[acyl-carrier protein] => 3-Oxohexadecanoyl-[acp]. Tetradecanoyl-[acp] + Malonyl-[acyl-carrier protein] <=> 3-Oxohexadecanoyl-[acp] + CO2 + Acyl-carrier protein (R04968, EC 2.3.1.179, 2.3.1.85). Catalysed by fatty acid synthase, animal type: 114119081, 114121653, 114121660, 114121661, 114121664, 114121759, 114121761, 114121762, 114122899, 114125345, 114129891, 126548841, 126555907; 3-oxoacyl-[acyl-carrier-protein] synthase II: 114119944.
26. 3-Oxohexadecanoyl-[acp] <=> (3R)-3-Hydroxypalmitoyl-[acyl-carrier protein]. (3R)-3-Hydroxypalmitoyl-[acyl-carrier protein] + NADP+ <=> 3-Oxohexadecanoyl-[acp] + NADPH + H+ (R04543, EC 2.3.1.85). Catalysed by fatty acid synthase, animal type: 114119081, 114121653, 114121660, 114121661, 114121664, 114121759, 114121761, 114121762, 114122899, 114125345, 114129891, 126548841, 126555907.
27. (3R)-3-Hydroxypalmitoyl-[acyl-carrier protein] <=> trans-Hexadec-2-enoyl-[acp]. (3R)-3-Hydroxypalmitoyl-[acyl-carrier protein] <=> trans-Hexadec-2-enoyl-[acp] + H2O (R04544, EC 2.3.1.85). Catalysed by fatty acid synthase, animal type: 114119081, 114121653, 114121660, 114121661, 114121664, 114121759, 114121761, 114121762, 114122899, 114125345, 114129891, 126548841, 126555907.
28. trans-Hexadec-2-enoyl-[acp] <=> Hexadecanoyl-[acp]. Hexadecanoyl-[acp] + NADP+ <=> trans-Hexadec-2-enoyl-[acp] + NADPH + H+ (R04970, EC 2.3.1.85, 1.3.1.-). Catalysed by fatty acid synthase, animal type: 114119081, 114121653, 114121660, 114121661, 114121664, 114121759, 114121761, 114121762, 114122899, 114125345, 114129891, 126548841, 126555907; mitochondrial enoyl-[acyl-carrier protein] reductase / trans-2-enoyl-CoA reductase: 114119770.

[Reaction sequence 2]
1. Acetyl-CoA <=> Malonyl-CoA. ATP + Acetyl-CoA + HCO3- <=> ADP + Orthophosphate + Malonyl-CoA (R00742, EC 6.4.1.2). Catalysed by acetyl-CoA carboxylase / biotin carboxylase 1: ACC (114122529).
2. Malonyl-CoA => Malonyl-[acyl-carrier protein]. Malonyl-CoA + Acyl-carrier protein <=> CoA + Malonyl-[acyl-carrier protein] (R01626, EC 2.3.1.39, 2.3.1.85). Catalysed by [acyl-carrier-protein] S-malonyltransferase: beg (114132116); fatty acid synthase, animal type: 114119081, 114121653, 114121660, 114121661, 114121664, 114121759, 114121761, 114121762, 114122899, 114125345, 114129891, 126548841, 126555907.
3. From the substrate of step 1: Acetyl-CoA => Acetyl-[acyl-carrier protein]. Acetyl-CoA + Acyl-carrier protein <=> CoA + Acetyl-[acyl-carrier protein] (R01624, EC 2.3.1.85). Catalysed by fatty acid synthase, animal type: 114119081, 114121653, 114121660, 114121661, 114121664, 114121759, 114121761, 114121762, 114122899, 114125345, 114129891, 126548841, 126555907.
4. Acetyl-[acyl-carrier protein] + Malonyl-[acyl-carrier protein] => Acetoacetyl-[acp]. Reaction R04355 (114119081, 114121653, 114121660, 114121661, 114121664, 114121759, 114121761, 114121762, 114122899, 114125345, 114129891, 126548841, 126555907, 114119944), as in step 1 of reaction sequence 1.

[Further reactions]
  Hexadecanoic acid => Palmitoyl-CoA. ATP + Hexadecanoic acid + CoA <=> AMP + Palmitoyl-CoA + Diphosphate (R01280, EC 6.2.1.3). Catalysed by long-chain-fatty-acid---CoA ligase: Acsl (114126432), 114130650; long-chain-fatty-acid---CoA ligase: 114130018.
  Acyl-[acyl-carrier protein] + Malonyl-[acyl-carrier protein] => 3-Oxoacyl-[acyl-carrier protein]. Acyl-[acyl-carrier protein] + Malonyl-[acyl-carrier protein] <=> 3-Oxoacyl-[acyl-carrier protein] + CO2 + Acyl-carrier protein (R02768, EC 2.3.1.179). Catalysed by 3-oxoacyl-[acyl-carrier-protein] synthase II: 114119944.
  trans-2,3-Dehydroacyl-[acyl-carrier protein] <=> Acyl-[acyl-carrier protein]. Acyl-[acyl-carrier protein] + NADP+ <=> trans-2,3-Dehydroacyl-[acyl-carrier protein] + NADPH + H+ (R01404, EC 1.3.1.-). Catalysed by fatty acid synthase, animal type: 114119081, 114121653, 114121660, 114121661, 114121664, 114121759, 114121761, 114121762, 114122899, 114125345, 114129891, 126548841, 126555907; mitochondrial enoyl-[acyl-carrier protein] reductase / trans-2-enoyl-CoA reductase: 114119770.
  Hexadecanoyl-[acp] + Malonyl-[acyl-carrier protein] => 3-Oxostearoyl-[acp]. Hexadecanoyl-[acp] + Malonyl-[acyl-carrier protein] <=> 3-Oxostearoyl-[acp] + Acyl-carrier protein + CO2 (R07762, EC 2.3.1.179). Catalysed by 3-oxoacyl-[acyl-carrier-protein] synthase II: 114119944.
  Tetradecanoyl-[acp] => Tetradecanoic acid. Tetradecanoyl-[acp] + H2O <=> Acyl-carrier protein + Tetradecanoic acid (R08159, EC 3.1.2.14). Catalysed by fatty acid synthase, animal type: 114119081, 114121653, 114121660, 114121661, 114121664, 114121759, 114121761, 114121762, 114122899, 114125345, 114129891, 126548841, 126555907.
  Hexadecanoyl-[acp] => Hexadecanoic acid. Hexadecanoyl-[acp] + H2O <=> Acyl-carrier protein + Hexadecanoic acid (R01706, EC 2.3.1.85). Catalysed by fatty acid synthase, animal type: 114119081, 114121653, 114121660, 114121661, 114121664, 114121759, 114121761, 114121762, 114122899, 114125345, 114129891, 126548841, 126555907.
  Malonyl-CoA + Acetyl-CoA => Long-chain fatty acid. Acetyl-CoA + n Malonyl-CoA + 2n NADPH + 2n H+ <=> Long-chain fatty acid + n CO2 + 2n NADP+ + (n+1) CoA + n H2O (R05188, EC 2.3.1.85). Catalysed by fatty acid synthase, animal type: 114119081, 114121653, 114121660, 114121661, 114121664, 114121759, 114121761, 114121762, 114122899, 114125345, 114129891, 126548841, 126555907.
  Long-chain fatty acid => Long-chain acyl-CoA. ATP + Long-chain fatty acid + CoA <=> AMP + Diphosphate + Long-chain acyl-CoA (R00390, EC 6.2.1.3). Catalysed by long-chain-fatty-acid---CoA ligase: Acsl, 114130650; long-chain-fatty-acid---CoA ligase: 114130018.
  Malonate => Malonyl-CoA. ATP + Malonate + CoA <=> AMP + Diphosphate + Malonyl-CoA (R12300, EC 6.2.1.76, 6.2.1.-). Catalysed by malonyl-CoA/methylmalonyl-CoA synthetase: Acsf3 (114121417).

[Other genes on the map]
  ND-ACP (114131073): acyl carrier protein, mitochondrial [K03955]
  114128163: estradiol 17-beta-dehydrogenase 8 isoform X1 [K13370; EC 1.1.1.62, 1.1.1.239]

This pathway is Fatty acid biosynthesis - Aphis gossypii (cotton aphid).
KEGG pathway ags00061
Class: Metabolism > Lipid metabolism

[Modules complete in this genome]
  beta-Oxidation, acyl-CoA synthesis (M00086)
  Fatty acid biosynthesis, initiation (M00082)
  Fatty acid biosynthesis, elongation (M00083)
